Organism: Aspergillus fijiensis CBS 313.89. Proteins placed by automatic annotation (unreviewed entries).

Sub-pathway: D-glucuronate from myo-inositol
Step 1 of 1: inositol oxygenase (EC 1.13.99.1). Genes: BO72DRAFT_473426 (A0A8G1VSN9)
  myo-inositol + O2 = D-glucuronate + H2O + H(+) [RHEA:23696]

Pathway: myo-inositol degradation into D-glucuronate (polyol metabolism) in Aspergillus fijiensis CBS 313.89.
